Organism: Hymenobacter jejuensis. Proteins placed by automatic annotation (unreviewed entries).

Sub-pathway: D-glyceraldehyde 3-phosphate and glycerone phosphate from D-glucose
Step 2 of 4: glucose-6-phosphate isomerase (EC 5.3.1.9). Genes: tal (FHG12_09235, A0A5B7ZYK0)
  alpha-D-glucose 6-phosphate = beta-D-fructose 6-phosphate [RHEA:11816]
Step 3 of 4: 6-phosphofructokinase (EC 2.7.1.11). Genes: pfkA (FHG12_15955, A0A5B8A5T7)
  beta-D-fructose 6-phosphate + ATP = beta-D-fructose 1,6-bisphosphate + ADP + H(+) [RHEA:16109]
Step 4 of 4: fructose-bisphosphate aldolase (EC 4.1.2.13). Genes: fbaA (FHG12_00095, A0A5B7ZTT2)
  beta-D-fructose 1,6-bisphosphate = D-glyceraldehyde 3-phosphate + dihydroxyacetone phosphate [RHEA:14729]

Sub-pathway: D-glyceraldehyde 3-phosphate from glycerone phosphate
Step 1 of 1: triose-phosphate isomerase (EC 5.3.1.1). Genes: tpiA (FHG12_05955, A0A5B7ZYV7)
  D-glyceraldehyde 3-phosphate = dihydroxyacetone phosphate [RHEA:18585]

Sub-pathway: pyruvate from D-glyceraldehyde 3-phosphate
Step 2 of 5: phosphoglycerate kinase (EC 2.7.2.3). Genes: pgk (FHG12_02240, A0A5B7ZYS8)
  (2R)-3-phosphoglycerate + ATP = (2R)-3-phospho-glyceroyl phosphate + ADP [RHEA:14801]
Step 3 of 5: phosphoglycerate mutase (2,3-diphosphoglycerate-dependent) (EC 5.4.2.11); phosphoglycerate mutase (2,3-diphosphoglycerate-independent) (EC 5.4.2.12). Genes: gpmA (FHG12_02455, A0A5B7ZWX7), gpmI (FHG12_08705, A0A5B8A1X1)
  (2R)-2-phosphoglycerate = (2R)-3-phosphoglycerate [RHEA:15901]
Step 4 of 5: phosphopyruvate hydratase (EC 4.2.1.11). Genes: eno (FHG12_11870, A0A5B8A263)
  (2R)-2-phosphoglycerate = phosphoenolpyruvate + H2O [RHEA:10164]
Step 5 of 5: pyruvate kinase (EC 2.7.1.40). Genes: pyk (FHG12_04390, A0A5B7ZX59)
  pyruvate + ATP = phosphoenolpyruvate + ADP + H(+) [RHEA:18157]

Pathway: glycolysis (carbohydrate degradation) in Hymenobacter jejuensis.
